A KEGG organism pathway
Organism: Pediococcus pentosaceus ATCC 25745 (Prokaryotes > Bacteria > Bacilli > Pediococcus)
Derived from the reference map by orthology, which does not show that the pathway is active here.

[Reactions]
* Enzyme N6-(dihydrolipoyl)lysine => Enzyme N6-(lipoyl)lysine. Enzyme N6-(dihydrolipoyl)lysine + NAD+ <=> Enzyme N6-(lipoyl)lysine + NADH + H+ (R07618, EC 1.8.1.4). Catalysed by dihydrolipoyl dehydrogenase: PEPE_1770.
* Acetyl-CoA + Acetoacetyl-CoA => (S)-3-Hydroxy-3-methylglutaryl-CoA. (S)-3-Hydroxy-3-methylglutaryl-CoA + CoA <=> Acetyl-CoA + H2O + Acetoacetyl-CoA (R01978, EC 2.3.3.10). Catalysed by hydroxymethylglutaryl-CoA synthase: PEPE_0868.
* (S)-3-Hydroxyisobutyrate <=> (S)-Methylmalonate semialdehyde. (S)-3-Hydroxyisobutyrate + NAD+ <=> (S)-Methylmalonate semialdehyde + NADH + H+ (R05066, EC 1.1.1.31). Catalysed by 3-hydroxyisobutyrate dehydrogenase: PEPE_0356.

The pathway described above: Valine, leucine and isoleucine degradation - Pediococcus pentosaceus ATCC 25745
KEGG pathway ppe00280
Class: Metabolism > Amino acid metabolism
